Fatty acid biosynthesis in Paenibacillus endophyticus

Class: Lipid metabolism. Proteins placed by automatic annotation (unreviewed entries).

Member: enoyl-[acyl-carrier-protein] reductase (NADH) (EC 1.3.1.9); trans-2-enoyl-CoA reductase (NAD(+)) (EC 1.3.1.44). Genes: fabV (FHS16_001371, A0A7W5G9H8)
  a 2,3-saturated acyl-[ACP] + NAD(+) = a (2E)-enoyl-[ACP] + NADH + H(+) [RHEA:10240]
  a 2,3-saturated acyl-CoA + NAD(+) = a (2E)-enoyl-CoA + NADH + H(+) [RHEA:18177]
Member: beta-ketoacyl-[acyl-carrier-protein] synthase III (EC 2.3.1.180); branched-chain beta-ketoacyl-[acyl-carrier-protein] synthase (EC 2.3.1.300). Genes: fabH (FHS16_002193, A0A7W5C6K4), fabH (FHS16_005073, A0A7W5GC42)
  malonyl-[ACP] + acetyl-CoA + H(+) = 3-oxobutanoyl-[ACP] + CO2 + CoA [RHEA:12080]
  2-methylpropanoyl-CoA + malonyl-[ACP] + H(+) = 4-methyl-3-oxopentanoyl-[ACP] + CO2 + CoA [RHEA:42268]
  3-methylbutanoyl-CoA + malonyl-[ACP] + H(+) = 5-methyl-3-oxohexanoyl-[ACP] + CO2 + CoA [RHEA:42272]
  (2S)-2-methylbutanoyl-CoA + malonyl-[ACP] + H(+) = (4S)-4-methyl-3-oxohexanoyl-[ACP] + CO2 + CoA [RHEA:42276]
Member: 3-oxoacyl-[acyl-carrier-protein] reductase (EC 1.1.1.100). Genes: FHS16_002191 (A0A7W5C7K6)
  a (3R)-hydroxyacyl-[ACP] + NADP(+) = a 3-oxoacyl-[ACP] + NADPH + H(+) [RHEA:17397]
Member: beta-ketoacyl-[acyl-carrier-protein] synthase I (EC 2.3.1.41); beta-ketoacyl-[acyl-carrier-protein] synthase II (EC 2.3.1.179). Genes: FHS16_002189 (A0A7W5C6T4), FHS16_003175 (A0A7W5GAT7)
  a fatty acyl-[ACP] + malonyl-[ACP] + H(+) = a 3-oxoacyl-[ACP] + holo-[ACP] + CO2 [RHEA:22836]
  (9Z)-hexadecenoyl-[ACP] + malonyl-[ACP] + H(+) = 3-oxo-(11Z)-octadecenoyl-[ACP] + holo-[ACP] + CO2 [RHEA:55040]
Other members. Genes: acpP (FHS16_002190, A0A7W5C7I2), FHS16_004599 (A0A7W5CB80)
